Organism: Carassius gibelio. Proteins placed by automatic annotation (unreviewed entries).

Other members. Genes: cyp17a (A0A0H4TJ72)

Pathway: steroid biosynthesis (lipid metabolism) in Carassius gibelio.
